EMBL GEMs Xenophilus azovorans DSM 13620: Pentose phosphate pathway
Organism: Xenophilus azovorans DSM 13620
11 reactions and 9 genes.
The model file names no subsystems; reactions are grouped by the subsystem or pathway that their identifiers have in BiGG, VMH, KEGG or MetaCyc, so a group may be only a fragment of its pathway.

1. 6-phosphogluconate dehydratase (EDD), EC 4.2.1.12
   6-Phospho-D-gluconate -> 2-Dehydro-3-deoxy-D-gluconate 6-phosphate + H2O  (cytosol)
   Genes: WP_038206050.1

2. 2-dehydro-3-deoxy-phosphogluconate aldolase (EDA), EC 4.1.2.55
   2-Dehydro-3-deoxy-D-gluconate 6-phosphate -> Glyceraldehyde 3-phosphate + Pyruvate  (cytosol)
   Genes: WP_038206047.1

3. Transaldolase (TALA), EC 2.2.1.2
   Glyceraldehyde 3-phosphate + Sedoheptulose 7-phosphate <-> D-Erythrose 4-phosphate + D-Fructose 6-phosphate  (cytosol)
   Genes: WP_038214022.1

4. Sedoheptulose 1,7-bisphosphate D-glyceraldehyde-3-phosphate-lyase (FBA3), EC 4.1.2.13
   Sedoheptulose 1,7-bisphosphate <-> Dihydroxyacetone phosphate + D-Erythrose 4-phosphate  (cytosol)
   Genes: WP_038200444.1

5. Transketolase (TKT2), EC 2.2.1.1
   D-Erythrose 4-phosphate + D-Xylulose 5-phosphate <-> D-Fructose 6-phosphate + Glyceraldehyde 3-phosphate  (cytosol)
   Genes: WP_038200368.1

6. Transketolase (TKT1), EC 2.2.1.1
   Alpha-D-Ribose 5-phosphate + D-Xylulose 5-phosphate <-> Glyceraldehyde 3-phosphate + Sedoheptulose 7-phosphate  (cytosol)
   Genes: WP_038200368.1

7. Glucose 6-phosphate dehydrogenase (G6PDH2r), EC 1.1.1.49
   D-Glucose 6-phosphate + NADP+ <-> 6-phospho-D-glucono-1,5-lactone + H+ + NADPH  (cytosol)
   Genes: WP_038207510.1

8. Glucose 6 phosphate isomerase (G6PI), EC 5.3.1.9
   D-Glucose 6-phosphate <-> Beta D glucose 6 phosphate  (cytosol)
   Genes: WP_038214018.1

9. Beta-D-Glucose-6-phosphate NADP+ 1-oxoreductase (G6PBDH), EC 1.1.1.49
   NADP+ + Beta D glucose 6 phosphate -> 6-phospho-D-glucono-1,5-lactone + H+ + NADPH  (cytosol)
   Genes: WP_038207510.1

10. Ribose-5-phosphate isomerase (RPI), EC 5.3.1.6
   Alpha-D-Ribose 5-phosphate <-> D-Ribulose 5-phosphate  (cytosol)
   Genes: WP_038210227.1

11. Ribulose 5-phosphate 3-epimerase (RPE), EC 5.1.3.1
   D-Ribulose 5-phosphate <-> D-Xylulose 5-phosphate  (cytosol)
   Genes: WP_038203933.1